# Protein modification > acetylation > NatB N-terminal acetylase complex > auxiliary component NAA25

Organism: Micromonas commoda
Source: MapMan bin assignment (PLAZA 5.0)

Genes assigned to this bin (1):
- MCO11G770

Identifier: 18.2.2.2
Parent bin: Protein modification > acetylation > NatB N-terminal acetylase complex
